One subsystem of AGORA2 Pseudomonas putida PC2, a genome-scale metabolic model of Pseudomonas putida PC2, version 2.01: 17 reactions and 17 genes.
Reactions are grouped by the subsystem they have in other AGORA2 strains.

1. L-aspartate oxidase, EC 1.4.3.16
   L-aspartate + H2O + O2 -> Hydrogen peroxide + Ammonium + Oxaloacetate  (cytoplasm)
   Genes: Pseudomonas_putida_PC2__.RAST.CDS.1664

2. L-aspartate oxidase, EC 1.4.3.16
   L-aspartate + Fumarate -> H+ + Iminoaspartate + Succinate  (cytoplasm)

3. quinolinate synthase, EC 4.1.99.-
   Dihydroxyacetone phosphate + Iminoaspartate -> 2 H2O + phosphate + quinolinate(2-)  (cytoplasm)
   Genes: Pseudomonas_putida_PC2__.RAST.CDS.4376

4. Nicotinate-Nucleotide Diphosphorylase (Carboxylating), EC 2.4.2.19
   2 H+ + 5-Phospho-alpha-D-ribose 1-diphosphate + quinolinate(2-) -> CO2 + Nicotinate D-ribonucleotide + Diphosphate  (cytoplasm)
   Genes: Pseudomonas_putida_PC2__.RAST.CDS.1263

5. Nicotinate-Nucleotide Adenylyltransferase, EC 2.7.7.1, 2.7.7.18
   ATP + H+ + Nicotinate D-ribonucleotide -> Deamino-NAD+ + Diphosphate  (cytoplasm)
   Genes: Pseudomonas_putida_PC2__.RAST.CDS.1064

6. NAD synthase (nh3), EC 6.3.1.5, 6.3.5.1
   ATP + Deamino-NAD+ + Ammonium -> AMP + H+ + NAD+ + Diphosphate  (cytoplasm)
   Genes: Pseudomonas_putida_PC2__.RAST.CDS.5067

7. Nicotinate-nucleotide dimethylbenzimidazole phosphoribosyltransferase, EC 2.4.2.21
   5,6-Dimethylbenzimidazole + Nicotinate D-ribonucleotide -> N1-(5-Phospho-alpha-D-ribosyl)-5,6-dimethylbenzimidazole + H+ + Nicotinate  (cytoplasm)
   Genes: Pseudomonas_putida_PC2__.RAST.CDS.4351

8. NAPRTase, EC 2.4.2.11
   H+ + Nicotinate + 5-Phospho-alpha-D-ribose 1-diphosphate -> Nicotinate D-ribonucleotide + Diphosphate  (cytoplasm)
   Genes: Pseudomonas_putida_PC2__.RAST.CDS.5066 or Pseudomonas_putida_PC2__.RAST.CDS.2758

9. Nicotinate D-Ribonucleotide Phosphohydrolase, EC 3.1.3.-, 3.1.3.5
   H2O + Nicotinate D-ribonucleotide -> Nicotinate D-ribonucleoside + phosphate  (cytoplasm)
   Genes: Pseudomonas_putida_PC2__.RAST.CDS.3521

10. nucleotide phosphatase, EC 2.4.2.1
   H+ + Nicotinate + alpha-D-Ribose 1-phosphate <-> Nicotinate D-ribonucleoside + phosphate  (cytoplasm)
   Genes: Pseudomonas_putida_PC2__.RAST.CDS.244

11. L-aspartate oxidase, EC 1.4.3.16
   L-aspartate + O2 -> Hydrogen peroxide + H+ + Iminoaspartate  (cytoplasm)
   Genes: Pseudomonas_putida_PC2__.RAST.CDS.1664

12. NAD Kinase, EC 2.7.1.23
   ATP + NAD+ -> ADP + H+ + NADP+  (cytoplasm)
   Genes: Pseudomonas_putida_PC2__.RAST.CDS.2091

13. NAD kinase (dTTP), EC 2.7.1.23
   dTTP + NAD+ -> dTDP + H+ + NADP+  (cytoplasm)
   Genes: Pseudomonas_putida_PC2__.RAST.CDS.2091

14. NMN phosphatase, EC 3.1.3.2
   ADP + H+ + NMN -> ATP + N-Ribosylnicotinamide  (cytoplasm)
   Genes: Pseudomonas_putida_PC2__.RAST.CDS.2552

15. Purine-Nucleoside Phosphorylase, EC 2.4.2.-, 2.4.2.1
   phosphate + N-Ribosylnicotinamide <-> H+ + Nicotinamide + alpha-D-Ribose 1-phosphate  (cytoplasm)
   Genes: Pseudomonas_putida_PC2__.RAST.CDS.244

16. nicotinamidase, EC 3.5.1.19
   H2O + Nicotinamide -> Nicotinate + Ammonium  (cytoplasm)
   Genes: Pseudomonas_putida_PC2__.RAST.CDS.2759

17. NAD(P) transhydrogenase (B-specific), EC 1.6.1.1
   NAD+ + NADPH <-> NADH + NADP+  (cytoplasm)
   Genes: Pseudomonas_putida_PC2__.RAST.CDS.3985 or Pseudomonas_putida_PC2__.RAST.CDS.318 or Pseudomonas_putida_PC2__.RAST.CDS.317 or Pseudomonas_putida_PC2__.RAST.CDS.319

Genes: Pseudomonas_putida_PC2__.RAST.CDS.1664, Pseudomonas_putida_PC2__.RAST.CDS.2091, Pseudomonas_putida_PC2__.RAST.CDS.5067, Pseudomonas_putida_PC2__.RAST.CDS.5066, Pseudomonas_putida_PC2__.RAST.CDS.2758, Pseudomonas_putida_PC2__.RAST.CDS.2552, Pseudomonas_putida_PC2__.RAST.CDS.2759, Pseudomonas_putida_PC2__.RAST.CDS.1064, Pseudomonas_putida_PC2__.RAST.CDS.4351, Pseudomonas_putida_PC2__.RAST.CDS.1263, Pseudomonas_putida_PC2__.RAST.CDS.244, Pseudomonas_putida_PC2__.RAST.CDS.3521, Pseudomonas_putida_PC2__.RAST.CDS.4376, Pseudomonas_putida_PC2__.RAST.CDS.3985, Pseudomonas_putida_PC2__.RAST.CDS.318, Pseudomonas_putida_PC2__.RAST.CDS.317, Pseudomonas_putida_PC2__.RAST.CDS.319

Subsystem: NAD metabolism